Organism: Candidatus Fervidibacter sacchari PD1, genome GCF_030520105.1 (Other_Bacteria); 5 of 5 orthologous groups of one pathway present.

- GcvP1, Glycine cleavage system protein P (pyridoxal-binding), N-terminal domain (COG0403; EC 1.4.4.2): Q2T83_RS03580 (WP_259096743.1, 475 aa)
- GcvP2, Glycine cleavage system protein P (pyridoxal-binding), C-terminal domain (COG1003; EC 1.4.4.2): Q2T83_RS00535 (WP_259100696.1, 487 aa)
- GcvT, Glycine cleavage system protein T (aminomethyltransferase) (COG0404; EC 2.1.2.10): Q2T83_RS15135 (WP_259092412.1, 378 aa)
- GcvH, Glycine cleavage system protein H (lipoate-binding) (COG0509): Q2T83_RS03575 (WP_259098103.1, 130 aa)
- Lpd, Dihydrolipoyl dehydrogenase (COG1249; EC 1.8.1.4): Q2T83_RS14135 (WP_259091828.1, 471 aa)

Pathway or system: Glycine cleavage.
